Pyrimidine salvage in Halomarina sp. BCD28

Genome GCF_024227715.1 (Euryarchaeota); 9 of 11 orthologous groups present.

- Cdd, Cytidine deaminase (COG0295; EC 3.5.4.5): NKG96_RS10140 (WP_254534826.1, 142 aa)
  (1) cytidine + H2O + H(+) = uridine + NH4(+). (2) 2'-deoxycytidine + H2O + H(+) = 2'-deoxyuridine + NH4(+)
- SsnA, Cytosine deaminase (COG0402; EC 3.5.4.1): NKG96_RS01165 (WP_254536634.1, 431 aa), NKG96_RS11570 (WP_254535095.1, 343 aa), NKG96_RS17240 (WP_254538364.1, 444 aa), NKG96_RS17265 (WP_254538371.1, 472 aa)
  cytosine + H2O + H(+) = uracil + NH4(+)
- Upp, Uracil phosphoribosyltransferase (COG0035; EC 2.4.2.9): NKG96_RS00230 (WP_254536435.1, 229 aa)
  UMP + diphosphate = 5-phospho-alpha-D-ribose 1-diphosphate + uracil
- Udk, Uridine kinase (COG0572; EC 2.7.1.48): NKG96_RS10740 (WP_254534930.1, 213 aa)
  (1) uridine + ATP = UMP + ADP + H(+). (2) cytidine + ATP = CMP + ADP + H(+)
- DeoA, Thymidine phosphorylase (COG0213; EC 2.4.2.4): NKG96_RS18490 (WP_254538258.1, 492 aa)
  thymidine + phosphate = 2-deoxy-alpha-D-ribose 1-phosphate + thymine
- NrdB, Ribonucleotide reductase beta subunit (COG0208; EC 1.17.4.1): NKG96_RS07220 (WP_254537842.1, 297 aa), NKG96_RS12720 (WP_254535328.1, 350 aa), NKG96_RS18115 (WP_254538185.1, 314 aa)
  a 2'-deoxyribonucleoside 5'-diphosphate + [thioredoxin]-disulfide + H2O = a ribonucleoside 5'-diphosphate + [thioredoxin]-dithiol
- NrdA, Ribonucleotide reductase alpha subunit (COG0209; EC 1.17.4.1): NKG96_RS16600 (WP_254536284.1, 1411 aa)
  a 2'-deoxyribonucleoside 5'-diphosphate + [thioredoxin]-disulfide + H2O = a ribonucleoside 5'-diphosphate + [thioredoxin]-dithiol
- Tdk, Thymidine kinase (COG1435; EC 2.7.1.21): NKG96_RS08340 (WP_254538075.1, 195 aa)
  thymidine + ATP = dTMP + ADP + H(+)
- Udp, Uridine phosphorylase (COG2820; EC 2.4.2.3): NKG96_RS08205 (WP_254538048.1, 253 aa), NKG96_RS10145 (WP_254534827.1, 269 aa), NKG96_RS13215 (WP_254535447.1, 241 aa)
  uridine + phosphate = alpha-D-ribose 1-phosphate + uracil
Not found in this genome: PyrR (COG2065), URH1 (COG1957)
